L-arginine biosynthesis in Neosynechococcus sphagnicola sy1

Class: Amino-acid biosynthesis. Proteins placed by automatic annotation (unreviewed entries).

Sub-pathway: N(2)-acetyl-L-ornithine from L-glutamate
Step 3 of 4: N-acetyl-gamma-glutamyl-phosphate reductase (EC 1.2.1.38). Genes: argC (DO97_00590, A0A098TP11)
  N-acetyl-L-glutamate 5-semialdehyde + phosphate + NADP(+) = N-acetyl-L-glutamyl 5-phosphate + NADPH + H(+) [RHEA:21588]

Sub-pathway: carbamoyl phosphate from bicarbonate
Step 1 of 1: carbamoyl-phosphate synthase (glutamine-hydrolyzing) (EC 6.3.5.5). Genes: carA (DO97_05970, A0A098TNQ6)
  hydrogencarbonate + L-glutamine + 2 ATP + H2O = carbamoyl phosphate + L-glutamate + 2 ADP + phosphate + 2 H(+) [RHEA:18633]
  L-glutamine + H2O = L-glutamate + NH4(+) [RHEA:15889]

Sub-pathway: L-arginine from L-ornithine and carbamoyl phosphate
Step 2 of 3: argininosuccinate synthase (EC 6.3.4.5). Genes: argG (DO97_18485, A0A098TMJ5)
  L-citrulline + L-aspartate + ATP = 2-(N(omega)-L-arginino)succinate + AMP + diphosphate + H(+) [RHEA:10932]
Step 3 of 3: argininosuccinate lyase (EC 4.3.2.1). Genes: argH (DO97_14590, A0A098TH00)
  2-(N(omega)-L-arginino)succinate = fumarate + L-arginine [RHEA:24020]
